Cysteine Metabolism in Nitrobacter hamburgensis X14
Subsystem of EMBL GEMs Nitrobacter hamburgensis X14, a genome-scale metabolic model of Nitrobacter hamburgensis X14. It holds 11 reactions and 20 genes.
The model file names no subsystems; reactions are grouped by the subsystem or pathway that their identifiers have in BiGG, VMH, KEGG or MetaCyc, so a group may be only a fragment of its pathway.

1. Alanyl aminopeptidase (cys-gly) (AMPTASECG), EC 3.4.13.18
   Cys-Gly + H2O => L-Cysteine + Glycine  (cytosol)
   Genes: WP_011508979.1 or WP_011510807.1

2. Cysteine synthase  Thiosulfate (AHSERL4), EC 2.5.1.47, 2.5.1.49, 4.2.99.8
   O-Acetyl-L-serine + Reduced thioredoxin + Thiosulfate <=> Acetate + L-Cysteine + H+ + Sulfite + Oxidized thioredoxin  (cytosol)

3. Cysteine Desulfhydrase (CYSDS), EC 4.4.1.8
   L-Cysteine + H2O => Hydrogen sulfide + Ammonium + Pyruvate  (cytosol)
   Genes: WP_011510548.1

4. Cysteine synthase (CYSS), EC 2.5.1.65
   O-Acetyl-L-serine + Hydrogen sulfide => Acetate + L-Cysteine + H+  (cytosol)
   Genes: WP_011510269.1 or WP_011510543.1 or WP_011510918.1

5. Sulfate adenyltransferase (SADT2), EC 2.7.7.4
   ATP + GTP + H2O + Sulfate => Adenosine 5'-phosphosulfate + GDP + Phosphate + Diphosphate  (cytosol)
   Genes: WP_011510053.1 or (WP_011510179.1 and WP_011511933.1)

6. Adenylyl-sulfate kinase (ADSK), EC 2.7.1.25
   Adenosine 5'-phosphosulfate + ATP => ADP + H+ + 3'-Phosphoadenylyl sulfate  (cytosol)

7. Phosphoadenylyl-sulfate reductase (thioredoxin) (PAPSR), EC 1.8.4.8
   3'-Phosphoadenylyl sulfate + Reduced thioredoxin => 2 H+ + Adenosine 3',5'-bisphosphate + Sulfite + Oxidized thioredoxin  (cytosol)
   Genes: WP_011508667.1 or WP_011508689.1 or WP_041359242.1

8. 3',5'-bisphosphate nucleotidase (BPNT), EC 3.1.3.7
   H2O + Adenosine 3',5'-bisphosphate => AMP + Phosphate  (cytosol)
   Genes: WP_011510288.1 or WP_011511572.1 or WP_049769437.1

9. Phosphoadenylyl-sulfate reductase (glutaredoxin) (PAPSR2), EC 1.8.4.8
   Glutaredoxin (reduced) + 3'-Phosphoadenylyl sulfate => Glutaredoxin (oxidized) + 2 H+ + Adenosine 3',5'-bisphosphate + Sulfite  (cytosol)
   Genes: WP_081434970.1

10. Serine O-acetyltransferase (SERAT), EC 2.3.1.30
   Acetyl-CoA + L-Serine <=> O-Acetyl-L-serine + Coenzyme A  (cytosol)
   Genes: WP_011511028.1 or WP_011511444.1 or WP_011511844.1

11. O-acetyl-L-serine sulfhydrylase (SLCYSS), EC 2.5.1.47
   O-Acetyl-L-serine + Thiosulfate => Acetate + S-Sulfo-L-cysteine  (cytosol)
   Genes: WP_041358305.1